Pathway: Other glycan degradation - Pseudoalteromonas shioyasakiensis
KEGG pathway psho00511
Organism: Pseudoalteromonas shioyasakiensis (Prokaryotes > Bacteria > other Gammaproteobacteria > Pseudoalteromonas)
Genes are placed on KEGG's reference pathway by orthology. The organism may not use every step.
Class: Metabolism > Glycan biosynthesis and metabolism

## Genes
* KQ246_20320: family 20 glycosylhydrolase [K12373; EC 3.2.1.52]
